MapMan bin: Protein translocation > chloroplast > thylakoid membrane SRP insertion system > SRP43-SRP54 transit complex > component cpSRP54
Species: Micromonas commoda
Database: MapMan bin assignment (PLAZA 5.0)
Identifier: 23.1.7.3.2
Parent bin: Protein translocation > chloroplast > thylakoid membrane SRP insertion system > SRP43-SRP54 transit complex

Genes assigned to this bin (1):
- MCO01G192
